Pathway: ABC transporters - Glutamicibacter ectropisis
KEGG pathway gey02010
Organism: Glutamicibacter ectropisis (Prokaryotes > Bacteria > Actinomycetota > Glutamicibacter)
Genes are placed on KEGG's reference pathway by orthology. The organism may not use every step.
Only part of this genome's gene assignments is listed here.
Class: Environmental Information Processing > Membrane transport

## Interactions and regulation (reference wiring, genes placed by orthology)
* Orthophosphate is linked to the complex of pstA + pstC + pstS (relation type not given).
* L-Glutamine is linked to QMQ05_12070 [glnH] (relation type not given).
* Molybdate is linked to modA (relation type not given).
* L-Cystine is linked to QMQ05_12655 [tcyA] (relation type not given).
* L-Glutamate is linked to QMQ05_10665 [gluA] (relation type not given).
* Maltose/Maltodextrin is linked to ugpC (relation type not given).
* Galactose oligosaccharide/Cyclomaltodextrin/Maltodextrin is linked to ugpC (relation type not given).
* Melibiose/Raffinose/Isomaltotriose is linked to the complex of ugpC + QMQ05_11370 [msmG] (relation type not given).
* Mannitol/D-Sorbitol is linked to ugpC (relation type not given).
* Sucrose/Maltose/alpha,alpha-Trehalose is linked to ugpC (relation type not given).
* Cellobiose is linked to the complex of ugpC + QMQ05_02440 [cebE] (relation type not given).
* alpha-1,5-L-Arabinobiose/alpha-1,5-L-Arabinotriose/alpha-1,5-L-Arabinotetraose is linked to ugpC (relation type not given).
* Chitobiose is linked to ugpC (relation type not given).
* Coelichelin/Fe-enterobactin is linked to the complex of fepB + QMQ05_04630 [fepD]/QMQ05_15765 [fepD] (relation type not given).
* D-Glucose/D-Mannose is linked to ugpC (relation type not given).
* Adenosine/Inosine/Uridine is linked to QMQ05_03520 [nupC] (relation type not given).
* AI-2/D-Ribose/D-Xylose is linked to QMQ05_15895 [rbsB] (relation type not given).
* D-Galactofuranose is linked to yjfF (relation type not given).

## Genes
* modA (QMQ05_02330): molybdate transport system substrate-binding protein [K02020]
* pstC (QMQ05_00680): phosphate transport system permease protein [K02037]
* pstA (QMQ05_00685): phosphate transport system permease protein [K02038]
* pstS (QMQ05_00675): phosphate transport system substrate-binding protein [K02040]
* QMQ05_12655: amino acid ABC transporter substrate-binding protein [K02424]
* ftsX (QMQ05_05885): cell division transport system permease protein [K09811]
* ftsE (QMQ05_05880): cell division transport system ATP-binding protein [K09812]
* QMQ05_10665: amino acid ABC transporter ATP-binding protein [K10008; EC 7.4.2.1]
* QMQ05_12070: amino acid ABC transporter substrate-binding protein/permease [K10036]
* ugpC (QMQ05_02720): multiple sugar transport system ATP-binding protein [K10112; EC 7.5.2.-]
* QMQ05_11370: carbohydrate ABC transporter permease [K10119]
* QMQ05_02440: extracellular solute-binding protein [K10240]
* QMQ05_15895: substrate-binding domain-containing protein [K10439]
* chvE (QMQ05_16390): putative multiple sugar transport system substrate-binding protein [K10546]
* gguB (QMQ05_16380): putative multiple sugar transport system permease protein [K10547]
* gguA (QMQ05_16385): putative multiple sugar transport system ATP-binding protein [K10548; EC 7.5.2.-]
* QMQ05_13255: ABC transporter ATP-binding protein [K16012]
* cydC (QMQ05_09960): ATP-binding cassette, subfamily C, bacterial CydCD [K16014]
* fepB (QMQ05_01720): ferric enterobactin transport system substrate-binding protein [K23185]
* fepB (QMQ05_14915): ferric enterobactin transport system substrate-binding protein [K23185]
* QMQ05_04630: iron ABC transporter permease [K23186]
* QMQ05_15765: iron chelate uptake ABC transporter family permease subunit [K23186]
* yjfF (QMQ05_14565): sugar ABC transporter permease YjfF [K23509]
* QMQ05_03520: ABC transporter permease [K23536]
